One subsystem of Minicystis-rosea (paromita98/RECONSTRUCTION-OF-GENOME-SCALE-METABOLIC-MODEL), a genome-scale metabolic model of Minicystis rosea: 3 reactions.

1. GDPmannose 3,5-epimerase, EC 5.1.3.18
   GDP-mannose <=> GDP-L-galactose  (cytosol)

2. rxn07493, EC 2.7.7.69
   H+ + Phosphate + GDP-L-galactose => GDP + L-Galactose 1-phosphate  (cytosol)

3. rxn07487, EC 5.1.3.18
   GDP-mannose <=> GDP-L-gulose  (cytosol)

Subsystem: extended VTC2 cycle